Peroxisomal fatty acid beta-oxidation in Mycosarcoma maydis

Class: Lipid metabolism. Proteins placed by automatic annotation (unreviewed entries).

Member: acyl-CoA oxidase (EC 1.3.3.6). Genes: UMAG_02208 (A0A0D1C894), UMAG_04324 (A0A0D1CK33), UMAG_02028 (A0A0D1E468)
  a 2,3-saturated acyl-CoA + O2 = a (2E)-enoyl-CoA + H2O2 [RHEA:38959]
